Tricarboxylic acid cycle in Agromyces binzhouensis

Class: Carbohydrate metabolism. Proteins placed by automatic annotation (unreviewed entries).

Sub-pathway: succinyl-CoA from 2-oxoglutarate (dehydrogenase route)
Step 1 of 1: dihydrolipoyllysine-residue succinyltransferase (EC 2.3.1.61); oxoglutarate dehydrogenase (succinyl-transferring) (EC 1.2.4.2). Genes: ESO86_04385 (A0A4Q2JSI9)
  N(6)-[(R)-dihydrolipoyl]-L-lysyl-[protein] + succinyl-CoA = N(6)-[(R)-S(8)-succinyldihydrolipoyl]-L-lysyl-[protein] + CoA [RHEA:15213]
  N(6)-[(R)-lipoyl]-L-lysyl-[protein] + 2-oxoglutarate + H(+) = N(6)-[(R)-S(8)-succinyldihydrolipoyl]-L-lysyl-[protein] + CO2 [RHEA:12188]

Sub-pathway: succinate from succinyl-CoA (ligase route)
Step 1 of 1: succinate--CoA ligase (ADP-forming) (EC 6.2.1.5); succinate--CoA ligase (GDP-forming) (EC 6.2.1.4). Genes: sucC (ESO86_07030, A0A4Q2JNT4), sucD (ESO86_07025, A0A4Q2JQL1)
  succinate + ATP + CoA = succinyl-CoA + ADP + phosphate [RHEA:17661]
  GTP + succinate + CoA = succinyl-CoA + GDP + phosphate [RHEA:22120]

Sub-pathway: fumarate from succinate (eukaryal route)
Step 1 of 1: succinate dehydrogenase (EC 1.3.5.1). Genes: ESO86_02420 (A0A4V1QTD1)
  a quinone + succinate = fumarate + a quinol [RHEA:40523]

Sub-pathway: (S)-malate from fumarate
Step 1 of 1: fumarate hydratase (EC 4.2.1.2). Genes: fumC (ESO86_08035, A0A4Q2JJX9)
  (S)-malate = fumarate + H2O [RHEA:12460]

Sub-pathway: oxaloacetate from (S)-malate (quinone route)
Step 1 of 1: malate dehydrogenase (quinone) (EC 1.1.5.4). Genes: mqo (ESO86_08725, A0A4Q2JPQ7)
  (S)-malate + a quinone = a quinol + oxaloacetate [RHEA:46012]

Sub-pathway: isocitrate from oxaloacetate
Step 1 of 2: citrate synthase (unknown stereospecificity) (EC 2.3.3.16); citrate (Si)-synthase (EC 2.3.3.1). Genes: ESO86_13935 (A0A4Q2JC61), ESO86_09120 (A0A4Q2JLR5)
  oxaloacetate + acetyl-CoA + H2O = citrate + CoA + H(+) [RHEA:16845]
Step 2 of 2: aconitate hydratase (EC 4.2.1.3). Genes: acnA (ESO86_00845, A0A4Q2JTX0)
  citrate = D-threo-isocitrate [RHEA:10336]
